# Protein homeostasis > ubiquitin-proteasome system > 26S proteasome > 19S regulatory particle > non-ATPase components > regulatory component RPN12

Organism: Cenchrus purpureus
Source: MapMan bin assignment (PLAZA 5.0)

Genes assigned to this bin (5):
GWHGAORA021500, GWHGAORA036131, GWHGAORA063030, GWHGAORA063065, GWHGAORA064708

Identifier: 19.2.5.2.2.11
Parent bin: Protein homeostasis > ubiquitin-proteasome system > 26S proteasome > 19S regulatory particle > non-ATPase components
